Organism: Setaria italica
Source: MapMan bin assignment (PLAZA 5.0)

Genes assigned to this bin (3):
- Seita.9G016500
- Seita.2G125000
- Seita.1G225500

MapMan bin: RNA processing > pre-mRNA splicing > U2-type-intron-specific major spliceosome > U1 small nuclear ribonucleoprotein particle (snRNP) > accessory protein activities > pre-mRNA-processing protein (LUC7)
Identifier: 16.2.1.1.5.2
Parent bin: RNA processing > pre-mRNA splicing > U2-type-intron-specific major spliceosome > U1 small nuclear ribonucleoprotein particle (snRNP) > accessory protein activities
